Organism: Phytophthora nicotianae P1569. Proteins placed by automatic annotation (unreviewed entries).

Sub-pathway: phosphatidylglycerol from CDP-diacylglycerol
Step 1 of 2: CDP-diacylglycerol--glycerol-3-phosphate 1-phosphatidyltransferase (EC 2.7.8.5). Genes: F443_10600 (V9F1U0)
  a CDP-1,2-diacyl-sn-glycerol + sn-glycerol 3-phosphate = a 1,2-diacyl-sn-glycero-3-phospho-(1'-sn-glycero-3'-phosphate) + CMP + H(+) [RHEA:12593]

Pathway: phosphatidylglycerol biosynthesis (phospholipid metabolism) in Phytophthora nicotianae P1569.
